Aliivibrio_finisterrensis_MAG_02_testmultiplegenomes (TheMEMOLab/SalmonMicrobialGenomeAtlas_SMGA), a genome-scale metabolic model of Aliivibrio finisterrensis: subsystems with one or two reactions
The model file names no subsystems; reactions are grouped by the subsystem or pathway that their identifiers have in BiGG, VMH, KEGG or MetaCyc, so a group may be only a fragment of its pathway.

(aminomethyl)phosphonate degradation
1. diphosphate phosphohydrolase, EC 3.6.1.1
   H2O + Diphosphate -> H+ + 2 Phosphate  (cytosol)
   Genes: (Aliivibrio_finisterrensis_MAG_02__testmultiplegenomes.RAST.CDS.465 or Aliivibrio_finisterrensis_MAG_02__testmultiplegenomes.RAST.CDS.464) or (Aliivibrio_finisterrensis_MAG_02__testmultiplegenomes.RAST.CDS.1198 or Aliivibrio_finisterrensis_MAG_02__testmultiplegenomes.RAST.CDS.4333)

iron reduction and absorption
1. Fe2 plus NAD plus oxidoreductase, EC 1.16.1.7
   H+ + NAD+ + 2 Fe2+ <-> NADH + 2 Iron (Fe3+)  (cytosol)
   Genes: unknown gene

pyruvate fermentation to acetate and lactate I
1. pyruvate NAD plus 2 oxidoreductase CoA acetylating, EC 1.2.1.-, 1.2.1.M10, 1.2.4.1
   Pyruvate + NAD+ + CoA -> CO2 + NADH + Acetyl-CoA  (cytosol)
   Genes: (Aliivibrio_finisterrensis_MAG_02__testmultiplegenomes.RAST.CDS.1831 or Aliivibrio_finisterrensis_MAG_02__testmultiplegenomes.RAST.CDS.1508) or Aliivibrio_finisterrensis_MAG_02__testmultiplegenomes.RAST.CDS.4733 or (Aliivibrio_finisterrensis_MAG_02__testmultiplegenomes.RAST.CDS.4731 or Aliivibrio_finisterrensis_MAG_02__testmultiplegenomes.RAST.CDS.834) or Aliivibrio_finisterrensis_MAG_02__testmultiplegenomes.RAST.CDS.4732

Taurine and hypotaurine metabolism
1. acetyl CoA phosphate acetyltransferase, EC 2.3.1.8
   Phosphate + Acetyl-CoA <-> CoA + Acetyl phosphate  (cytosol)
   Genes: Aliivibrio_finisterrensis_MAG_02__testmultiplegenomes.RAST.CDS.2455
2. ATP acetate phosphotransferase, EC 2.7.2.1, 2.7.2.15
   ATP + Acetate <-> ADP + Acetyl phosphate  (cytosol)
   Genes: Aliivibrio_finisterrensis_MAG_02__testmultiplegenomes.RAST.CDS.2454 or Aliivibrio_finisterrensis_MAG_02__testmultiplegenomes.RAST.CDS.2869 or Aliivibrio_finisterrensis_MAG_02__testmultiplegenomes.RAST.CDS.8

superoxide radicals degradation
1. superoxide superoxide oxidoreductase, EC 1.15.1.1
   O2 + Hydrogen peroxide -> 2 H+ + 2 Superoxide anion  (cytosol)
   Genes: Aliivibrio_finisterrensis_MAG_02__testmultiplegenomes.RAST.CDS.2191

D-Alanine metabolism
1. alanine racemase, EC 5.1.1.1
   L-Alanine <-> D-Alanine  (cytosol)
   Genes: Aliivibrio_finisterrensis_MAG_02__testmultiplegenomes.RAST.CDS.5140 or (Aliivibrio_finisterrensis_MAG_02__testmultiplegenomes.RAST.CDS.3528 or Aliivibrio_finisterrensis_MAG_02__testmultiplegenomes.RAST.CDS.3743)
2. D alanine D alanine ligase ADP forming, EC 6.3.2.4
   ATP + 2 D-Alanine -> H+ + ADP + Phosphate + D-Alanyl-D-alanine  (cytosol)
   Genes: Aliivibrio_finisterrensis_MAG_02__testmultiplegenomes.RAST.CDS.4681

Carbon fixation pathways in prokaryotes
1. Succinate acceptor oxidoreductase, EC 1.3.99.1
   H+ + FAD + Succinate -> Fumarate + FADH2  (cytosol)
   Genes: Aliivibrio_finisterrensis_MAG_02__testmultiplegenomes.RAST.CDS.2011 or Aliivibrio_finisterrensis_MAG_02__testmultiplegenomes.RAST.CDS.2010 or Aliivibrio_finisterrensis_MAG_02__testmultiplegenomes.RAST.CDS.1919 or Aliivibrio_finisterrensis_MAG_02__testmultiplegenomes.RAST.CDS.1918
2. propanoyl CoA NADP plus 2 oxidoreductase, EC 1.3.1.-, 1.3.1.84
   NADPH + Propenoyl-CoA <-> NADP+ + Propanoyl-CoA  (cytosol)
   Genes: Aliivibrio_finisterrensis_MAG_02__testmultiplegenomes.RAST.CDS.2163

Tryptophan metabolism
1. L tryptophan indole lyase deaminating pyruvate forming, EC 4.1.99.1
   H2O + L-Tryptophan -> Pyruvate + Ammonium + Indole  (cytosol)
   Genes: Aliivibrio_finisterrensis_MAG_02__testmultiplegenomes.RAST.CDS.2186 or Aliivibrio_finisterrensis_MAG_02__testmultiplegenomes.RAST.CDS.4132
2. R04293
   2 Amino 3 carboxymuconate semialdehyde -> H2O + Quinolinate  (cytosol)
   Genes: unknown gene

pentose phosphate pathway (oxidative branch) I
1. D glucose 6 phosphate NADP plus 1 oxidoreductase, EC 1.1.1.363, 1.1.1.49
   NADP+ + D-Glucose 6-phosphate -> H+ + NADPH + 6-phospho-D-glucono-1,5-lactone  (cytosol)
   Genes: Aliivibrio_finisterrensis_MAG_02__testmultiplegenomes.RAST.CDS.1723

beta-Alanine metabolism
1. 3 aminopropanal NAD plus oxidoreductase, EC 1.2.1.-, 1.2.1.19, 1.2.1.3
   2 H+ + NADH + Beta-Alanine <-> H2O + NAD+ + Beta-Aminopropion aldehyde  (cytosol)
   Genes: Aliivibrio_finisterrensis_MAG_02__testmultiplegenomes.RAST.CDS.951 or Aliivibrio_finisterrensis_MAG_02__testmultiplegenomes.RAST.CDS.2253 or Aliivibrio_finisterrensis_MAG_02__testmultiplegenomes.RAST.CDS.952
2. Pantoate beta alanine ligase AMP forming, EC 6.3.2.1
   ATP + Beta-Alanine + pant_R -> 2 H+ + Diphosphate + AMP + pnto_R  (cytosol)
   Genes: Aliivibrio_finisterrensis_MAG_02__testmultiplegenomes.RAST.CDS.4723

glycerol degradation V
1. Phosphoenolpyruvate glycerone phosphotransferase, EC 2.7.1.121
   Phosphoenolpyruvate + Dihydroxyacetone <-> Pyruvate + Dihydroxyacetone phosphate  (cytosol)
   Genes: Aliivibrio_finisterrensis_MAG_02__testmultiplegenomes.RAST.CDS.5475

Inositol phosphate metabolism
1. 1D myo Inositol 1 phosphate phosphohydrolase, EC 3.1.3.25
   H2O + 1D-myo-Inositol 1-phosphate -> Phosphate + Myo-Inositol  (cytosol)
   Genes: Aliivibrio_finisterrensis_MAG_02__testmultiplegenomes.RAST.CDS.2938
2. 1D myo Inositol 4 phosphate phosphohydrolase, EC 3.1.3.25
   H2O + 1D-myo-Inositol 4-phosphate -> Phosphate + Myo-Inositol  (cytosol)
   Genes: Aliivibrio_finisterrensis_MAG_02__testmultiplegenomes.RAST.CDS.2938

Butanoate metabolism
1. Acetoacetate CoA ligase AMP forming, EC 6.2.1.16
   ATP + CoA + Acetoacetate -> H+ + Diphosphate + AMP + Acetoacetyl-CoA  (cytosol)
   Genes: Aliivibrio_finisterrensis_MAG_02__testmultiplegenomes.RAST.CDS.5348 or Aliivibrio_finisterrensis_MAG_02__testmultiplegenomes.RAST.CDS.1427 or Aliivibrio_finisterrensis_MAG_02__testmultiplegenomes.RAST.CDS.5079 or Aliivibrio_finisterrensis_MAG_02__testmultiplegenomes.RAST.CDS.2357 or Aliivibrio_finisterrensis_MAG_02__testmultiplegenomes.RAST.CDS.5071 or Aliivibrio_finisterrensis_MAG_02__testmultiplegenomes.RAST.CDS.2962

superpathway of (Kdo)2-lipid A biosynthesis
1. D arabinose 5 phosphate aldose ketose isomerase, EC 5.3.1.13
   D-Arabinose 5-phosphate <-> D-Ribulose 5-phosphate  (cytosol)
   Genes: Aliivibrio_finisterrensis_MAG_02__testmultiplegenomes.RAST.CDS.2436

sedoheptulose bisphosphate bypass
1. ATP Sedoheptulose 7 phosphate 1 phosphotransferase, EC 2.7.1.11
   ATP + Sedoheptulose 7-phosphate -> H+ + ADP + Sedoheptulose 1,7-bisphosphate  (cytosol)
   Genes: Aliivibrio_finisterrensis_MAG_02__testmultiplegenomes.RAST.CDS.1915

L-lysine biosynthesis I
1. L Aspartate 4 semialdehyde hydro lyase adding pyruvate and cyclizing, EC 4.2.1.52
   Pyruvate + L-Aspartate 4-semialdehyde -> 2 H2O + H+ + 2,3-Dihydrodipicolinate  (cytosol)
   Genes: Aliivibrio_finisterrensis_MAG_02__testmultiplegenomes.RAST.CDS.5498

Aminobenzoate degradation
1. 4 Nitrophenyl phosphate phosphohydrolase, EC 3.1.3.1, 3.1.3.2, 3.1.3.41
   H2O + 4-nitrophenyl phosphate(2-) -> Phosphate + 4-Nitrophenol  (cytosol)
   Genes: Aliivibrio_finisterrensis_MAG_02__testmultiplegenomes.RAST.CDS.2465 or Aliivibrio_finisterrensis_MAG_02__testmultiplegenomes.RAST.CDS.4162

Biosynthesis of siderophore group nonribosomal peptides
1. Isochorismate pyruvate hydrolase, EC 3.3.2.1
   H2O + Isochorismate -> Pyruvate + 2,3-Dihydro-2,3-dihydroxybenzoate  (cytosol)
   Genes: Aliivibrio_finisterrensis_MAG_02__testmultiplegenomes.RAST.CDS.3742

Cyanoamino acid metabolism
1. 5 Glutamyl peptide amino acid 5 glutamyltransferase, EC 2.3.2.2
   L-Glutamate + L-3-Cyanoalanine <-> H2O + Gamma-Glutamyl-beta-cyanoalanine  (cytosol)
   Genes: Aliivibrio_finisterrensis_MAG_02__testmultiplegenomes.RAST.CDS.1010 or Aliivibrio_finisterrensis_MAG_02__testmultiplegenomes.RAST.CDS.3798

Tyrosine metabolism
1. 5 Carboxymethyl 2 hydroxymuconate delta2 delta4 2 oxo delta3 isomerase, EC 5.3.3.10
   5cm2hmu <-> 5c2o3ed  (cytosol)
   Genes: Aliivibrio_finisterrensis_MAG_02__testmultiplegenomes.RAST.CDS.1869 or Aliivibrio_finisterrensis_MAG_02__testmultiplegenomes.RAST.CDS.3394

rubber biosynthesis
1. Farnesyl diphosphate Isopentenyl diphosphate farnesyl cistransferase, EC 2.5.1.-
   Isopentenyl diphosphate + Farnesyl diphosphate -> H+ + Diphosphate + Trans,trans,cis-Geranylgeranyl diphosphate  (cytosol)
   Genes: Aliivibrio_finisterrensis_MAG_02__testmultiplegenomes.RAST.CDS.3312

poly(ribitol phosphate) wall teichoic acid biosynthesis I (B. subtilis)
1. UDP N acetyl D mannosamine N acetyl beta D glucosaminyldiphosphoundecaprenol beta 1 4 N acetylmannosaminyltransferase, EC 2.4.1.187
   UDP-N-acetyl-D-mannosamine + Undecaprenyl diphospho N-acetyl-glucosamine <-> UDP + acbdma14gapuc  (cytosol)
   Genes: Aliivibrio_finisterrensis_MAG_02__testmultiplegenomes.RAST.CDS.2586 or Aliivibrio_finisterrensis_MAG_02__testmultiplegenomes.RAST.CDS.5129

superpathway of purine nucleotides de novo biosynthesis II
1. glycinamide ribonucleotide transformylase, EC 2.1.2.-
   ATP + Formate + N1-(5-Phospho-D-ribosyl)glycinamide -> H+ + ADP + Phosphate + N2-Formyl-N1-(5-phospho-D-ribosyl)glycinamide  (cytosol)
   Genes: Aliivibrio_finisterrensis_MAG_02__testmultiplegenomes.RAST.CDS.234 or Aliivibrio_finisterrensis_MAG_02__testmultiplegenomes.RAST.CDS.3108

formaldehyde oxidation II (glutathione-dependent)
1. S hydroxymethylglutathione NADP plus oxidoreductase, EC 1.1.1.284
   NADP+ + Hydroxymethylglutathione <-> H+ + NADPH + S-Formylglutathione  (cytosol)
   Genes: Aliivibrio_finisterrensis_MAG_02__testmultiplegenomes.RAST.CDS.9 or Aliivibrio_finisterrensis_MAG_02__testmultiplegenomes.RAST.CDS.3683

adenosylcobalamin biosynthesis II (aerobic)
1. S adenosyl L methionine uroporphyrinogen III C methyltransferase, EC 2.1.1.107
   S-Adenosyl-L-methionine + Uroporphyrinogen III <-> H+ + S-Adenosyl-L-homocysteine + pre1  (cytosol)
   Genes: Aliivibrio_finisterrensis_MAG_02__testmultiplegenomes.RAST.CDS.2772
2. S adenosyl L methionine precorrin 1 C methyltransferase, EC 2.1.1.107
   S-Adenosyl-L-methionine + pre1 <-> S-Adenosyl-L-homocysteine + Dihydrosirohydrochlorin  (cytosol)
   Genes: Aliivibrio_finisterrensis_MAG_02__testmultiplegenomes.RAST.CDS.2772

ophiobolin F biosynthesis
1. geranylgeranyl diphosphate isopentenyl diphosphate transtransferase, EC 2.5.1.81
   Isopentenyl diphosphate + Geranylgeranyl diphosphate -> H+ + Diphosphate + All trans Pentaprenyl diphosphate  (cytosol)
   Genes: Aliivibrio_finisterrensis_MAG_02__testmultiplegenomes.RAST.CDS.2896

glycerol degradation I
1. RXN0 1683cemaizeexpGLYCEROL
   Glycerol [cytosol] <-> Glycerol [extracellular space]
   Genes: Aliivibrio_finisterrensis_MAG_02__testmultiplegenomes.RAST.CDS.842

long-chain fatty acid activation
1. acyl coenzyme A ligase, EC 6.2.1.3
   ATP + CoA + Tetradecanoate (n-C14:0) -> H+ + Diphosphate + AMP + Tetradecanoyl-CoA (n-C14:0CoA)  (cytosol)
   Genes: Aliivibrio_finisterrensis_MAG_02__testmultiplegenomes.RAST.CDS.2962 or Aliivibrio_finisterrensis_MAG_02__testmultiplegenomes.RAST.CDS.5071 or Aliivibrio_finisterrensis_MAG_02__testmultiplegenomes.RAST.CDS.5348 or Aliivibrio_finisterrensis_MAG_02__testmultiplegenomes.RAST.CDS.2357 or Aliivibrio_finisterrensis_MAG_02__testmultiplegenomes.RAST.CDS.1427 or Aliivibrio_finisterrensis_MAG_02__testmultiplegenomes.RAST.CDS.5079
2. acyl coenzyme A ligase, EC 6.2.1.3
   ATP + CoA + Octadecanoate (n-C18:0) -> H+ + Diphosphate + AMP + Stearoyl-CoA (n-C18:0CoA)  (cytosol)
   Genes: Aliivibrio_finisterrensis_MAG_02__testmultiplegenomes.RAST.CDS.5348 or Aliivibrio_finisterrensis_MAG_02__testmultiplegenomes.RAST.CDS.2357 or Aliivibrio_finisterrensis_MAG_02__testmultiplegenomes.RAST.CDS.5079 or Aliivibrio_finisterrensis_MAG_02__testmultiplegenomes.RAST.CDS.1427 or Aliivibrio_finisterrensis_MAG_02__testmultiplegenomes.RAST.CDS.2962 or Aliivibrio_finisterrensis_MAG_02__testmultiplegenomes.RAST.CDS.5071

S-adenosyl-L-methionine cycle I
1. S ribosylhomocysteine lyase, EC 4.4.1.21
   S-Ribosyl-L-homocysteine -> 4,5-dihydroxy-2,3-pentanedione + L-Homocysteine  (cytosol)
   Genes: Aliivibrio_finisterrensis_MAG_02__testmultiplegenomes.RAST.CDS.2836 or Aliivibrio_finisterrensis_MAG_02__testmultiplegenomes.RAST.CDS.4367

9-decynoate biosynthesis
1. acyl acyl carrier protein synthetase n C10 0, EC 6.2.1.20
   ATP + ACP + Decanoate (n-C10:0) -> H+ + Diphosphate + AMP + Decanoyl-ACP (n-C10:0ACP)  (cytosol)
   Genes: Aliivibrio_finisterrensis_MAG_02__testmultiplegenomes.RAST.CDS.3099 or (Aliivibrio_finisterrensis_MAG_02__testmultiplegenomes.RAST.CDS.3454 or Aliivibrio_finisterrensis_MAG_02__testmultiplegenomes.RAST.CDS.3360 or Aliivibrio_finisterrensis_MAG_02__testmultiplegenomes.RAST.CDS.773 or Aliivibrio_finisterrensis_MAG_02__testmultiplegenomes.RAST.CDS.3359)

ATP biosynthesis
1. F1 ATPase, EC 3.6.3.14, 7.1.2.2
   ADP [cytosol] + Phosphate [cytosol] + 4 H+ [extracellular space] <-> ATP [cytosol] + H2O [cytosol] + 3 H+ [cytosol]
   Genes: Aliivibrio_finisterrensis_MAG_02__testmultiplegenomes.RAST.CDS.3812 or Aliivibrio_finisterrensis_MAG_02__testmultiplegenomes.RAST.CDS.3813 or (Aliivibrio_finisterrensis_MAG_02__testmultiplegenomes.RAST.CDS.3807 and Aliivibrio_finisterrensis_MAG_02__testmultiplegenomes.RAST.CDS.3810 and Aliivibrio_finisterrensis_MAG_02__testmultiplegenomes.RAST.CDS.3809 and Aliivibrio_finisterrensis_MAG_02__testmultiplegenomes.RAST.CDS.3815 and Aliivibrio_finisterrensis_MAG_02__testmultiplegenomes.RAST.CDS.3808 and Aliivibrio_finisterrensis_MAG_02__testmultiplegenomes.RAST.CDS.3811) or Aliivibrio_finisterrensis_MAG_02__testmultiplegenomes.RAST.CDS.3814

superpathway of histidine, purine, and pyrimidine biosynthesis
1. S dihydroorotate quinone oxidoreductase, EC 1.3.3.1, 1.3.5.2
   dhor_S + Ubiquinone-8 -> Orotate + Ubiquinol-8  (cytosol)
   Genes: Aliivibrio_finisterrensis_MAG_02__testmultiplegenomes.RAST.CDS.4530

sporopollenin precursors biosynthesis
1. lauroyl CoA hydrolase, EC 3.1.2.2
   H2O + Dodecanoyl-CoA (n-C12:0CoA) -> H+ + CoA + Dodecanoate (n-C12:0)  (cytosol)
   Genes: Aliivibrio_finisterrensis_MAG_02__testmultiplegenomes.RAST.CDS.2795

Biosynthesis of unsaturated fatty acids
1. Stearoyl CoA hydrolase, EC 3.1.2.2
   H2O + Stearoyl-CoA (n-C18:0CoA) -> H+ + CoA + Octadecanoate (n-C18:0)  (cytosol)
   Genes: Aliivibrio_finisterrensis_MAG_02__testmultiplegenomes.RAST.CDS.2795

glycerol-3-phosphate to cytochrome bo oxidase electron transfer
1. sn glycerol 3 phosphate ubiquinone 8 oxidoreductase, EC 1.1.5.3, 1.1.99.5
   Glycerol 3-phosphate + Ubiquinone-8 -> Dihydroxyacetone phosphate + Ubiquinol-8  (cytosol)
   Genes: Aliivibrio_finisterrensis_MAG_02__testmultiplegenomes.RAST.CDS.3937 or Aliivibrio_finisterrensis_MAG_02__testmultiplegenomes.RAST.CDS.2519 or (Aliivibrio_finisterrensis_MAG_02__testmultiplegenomes.RAST.CDS.2520 and (Aliivibrio_finisterrensis_MAG_02__testmultiplegenomes.RAST.CDS.2521 or Aliivibrio_finisterrensis_MAG_02__testmultiplegenomes.RAST.CDS.3169))
2. anaerobic glycerol 3 phosphate dehydrogenase, EC 1.1.5.3, 1.1.99.5
   Glycerol 3-phosphate + 2-Demethylmenaquinone 8 -> Dihydroxyacetone phosphate + 2-Demethylmenaquinol 8  (cytosol)
   Genes: Aliivibrio_finisterrensis_MAG_02__testmultiplegenomes.RAST.CDS.3937 or ((Aliivibrio_finisterrensis_MAG_02__testmultiplegenomes.RAST.CDS.3169 or Aliivibrio_finisterrensis_MAG_02__testmultiplegenomes.RAST.CDS.2521) and Aliivibrio_finisterrensis_MAG_02__testmultiplegenomes.RAST.CDS.2520)

Lipid A-core biosynthesis (E. coli K-12)
1. RXN0 5118c, EC 2.4.-.-
   3 H+ + ADP-L-glycero-D-manno-heptose + KDO(2)-lipid (A) <-> ADP + Heptosyl-kdo2-lipidA  (cytosol)
   Genes: Aliivibrio_finisterrensis_MAG_02__testmultiplegenomes.RAST.CDS.532 or Aliivibrio_finisterrensis_MAG_02__testmultiplegenomes.RAST.CDS.1576
2. RXN0 5061c, EC 2.-.-.-
   ADP-L-glycero-D-manno-heptose + Heptosyl-kdo2-lipidA <-> ADP + Heptosyl-heptosyl-kdo2-lipidA  (cytosol)
   Genes: Aliivibrio_finisterrensis_MAG_02__testmultiplegenomes.RAST.CDS.3874

superpathway of methylglyoxal degradation
1. DLACTDEHYDROGFAD RXNcmetaexpCPD 9956, EC 1.1.-.-, 1.1.2.4, 1.1.5.-
   D-Lactate + Ubiquinone-8 -> Pyruvate + Ubiquinol-8  (cytosol)
   Genes: Aliivibrio_finisterrensis_MAG_02__testmultiplegenomes.RAST.CDS.128 or Aliivibrio_finisterrensis_MAG_02__testmultiplegenomes.RAST.CDS.1581

aerobic respiration I (cytochrome c)
1. dihydronicotinamide adenine dinucleotide coenzyme Q reductase, EC 1.6.5.2, 1.6.5.3, 1.6.5.9
   H+ + NADH + Ubiquinone-8 -> NAD+ + Ubiquinol-8  (cytosol)
   Genes: (Aliivibrio_finisterrensis_MAG_02__testmultiplegenomes.RAST.CDS.3670 or Aliivibrio_finisterrensis_MAG_02__testmultiplegenomes.RAST.CDS.5419 or Aliivibrio_finisterrensis_MAG_02__testmultiplegenomes.RAST.CDS.4230 or Aliivibrio_finisterrensis_MAG_02__testmultiplegenomes.RAST.CDS.1366) or Aliivibrio_finisterrensis_MAG_02__testmultiplegenomes.RAST.CDS.5361
2. fumarate reductase complex ie FRD involved in anaerobic respiration repressed in aerobic respiration, EC 1.3.5.1, 1.3.99.1
   Succinate + Ubiquinone-8 -> Fumarate + Ubiquinol-8  (cytosol)
   Genes: Aliivibrio_finisterrensis_MAG_02__testmultiplegenomes.RAST.CDS.1921 or (Aliivibrio_finisterrensis_MAG_02__testmultiplegenomes.RAST.CDS.2010 and Aliivibrio_finisterrensis_MAG_02__testmultiplegenomes.RAST.CDS.2011 and Aliivibrio_finisterrensis_MAG_02__testmultiplegenomes.RAST.CDS.1918 and Aliivibrio_finisterrensis_MAG_02__testmultiplegenomes.RAST.CDS.1919) or Aliivibrio_finisterrensis_MAG_02__testmultiplegenomes.RAST.CDS.2013 or Aliivibrio_finisterrensis_MAG_02__testmultiplegenomes.RAST.CDS.2012 or Aliivibrio_finisterrensis_MAG_02__testmultiplegenomes.RAST.CDS.1920

bis(tungstenpterin) cofactor biosynthesis
1. tungstate transport via ABC system periplasm, EC 7.3.2.g
   ATP [cytosol] + H2O [cytosol] + Tungstate [extracellular space] -> H+ [cytosol] + ADP [cytosol] + Phosphate [cytosol] + Tungstate [cytosol]
   Genes: (Aliivibrio_finisterrensis_MAG_02__testmultiplegenomes.RAST.CDS.4435 or Aliivibrio_finisterrensis_MAG_02__testmultiplegenomes.RAST.CDS.822) or Aliivibrio_finisterrensis_MAG_02__testmultiplegenomes.RAST.CDS.4436 or Aliivibrio_finisterrensis_MAG_02__testmultiplegenomes.RAST.CDS.4437

superpathway of phospholipid biosynthesis I (bacteria)
1. acyl CoA sn glycerol 3 phosphate 1 O acyltransferase, EC 2.3.1.15
   Glycerol 3-phosphate + Stearoyl-CoA (n-C18:0CoA) -> CoA + 1-octadecanoyl-sn-glycerol 3-phosphate  (cytosol)
   Genes: Aliivibrio_finisterrensis_MAG_02__testmultiplegenomes.RAST.CDS.4471

heterolactic fermentation
1. RXN 3341c, EC 1.1.1.343, 1.1.1.44
   NAD+ + 6-Phospho-D-gluconate -> CO2 + NADH + D-Ribulose 5-phosphate  (cytosol)
   Genes: Aliivibrio_finisterrensis_MAG_02__testmultiplegenomes.RAST.CDS.1721

S-methyl-5'-thioadenosine degradation III
1. S methyl 5 thioadenosine amidohydrolase, EC 3.5.4.31
   H2O + H+ + 5-Methylthioadenosine -> Ammonium + 5'-Deoxy-5'-methylthioinosine  (cytosol)
   Genes: Aliivibrio_finisterrensis_MAG_02__testmultiplegenomes.RAST.CDS.4220

thiamine diphosphate biosynthesis I (E. coli)
1. thiamin phosphate synthase, EC 2.5.1.3
   2 H+ + 2-Methyl-4-amino-5-hydroxymethylpyrimidine diphosphate + 2-[(2R,5Z)-2-Carboxy-4-methylthiazol-5(2H)-ylidene]ethyl phosphate -> Diphosphate + CO2 + Thiamin monophosphate  (cytosol)
   Genes: Aliivibrio_finisterrensis_MAG_02__testmultiplegenomes.RAST.CDS.2174

lipoate biosynthesis and incorporation III (Bacillus)
1. octanoyl GcvH transferase, EC 2.3.1.181
   Octanoyl-ACP (n-C8:0ACP) + Gcv-H <-> H+ + ACP + N(6)-octanoyl-L-lysine residue  (cytosol)
   Genes: Aliivibrio_finisterrensis_MAG_02__testmultiplegenomes.RAST.CDS.2829

L-lysine degradation VII
1. RXN 8243c
   Hydrogen peroxide + 6-Amino-2-oxohexanoate -> H2O + CO2 + 5-Aminopentanoate  (cytosol)
   Genes: unknown gene

thiazole biosynthesis II (aerobic bacteria)
1. ATP ThiS adenylyltransferase, EC 2.7.7.73, 2.7.7.M15
   Diphosphate + Adenylated-ThiS-Proteins -> ATP + C-terminal Gly-Gly residue  (cytosol)
   Genes: Aliivibrio_finisterrensis_MAG_02__testmultiplegenomes.RAST.CDS.2175
2. thiazole synthase, EC 2.8.1.10
   2 H2O + H+ + 2-[(2R,5Z)-2-Carboxy-4-methylthiazol-5(2H)-ylidene]ethyl phosphate + C-terminal Gly-Gly residue -> 1-deoxy-D-xylulose 5-phosphate + imogly + C-terminal Gly-NH-CH(2)-C(O)SH residue  (cytosol)
   Genes: Aliivibrio_finisterrensis_MAG_02__testmultiplegenomes.RAST.CDS.2177

guanylyl molybdenum cofactor biosynthesis
1. MobA, EC 2.7.7.77
   GTP + Mo-molybdopterin <-> Diphosphate + MGD  (cytosol)
   Genes: Aliivibrio_finisterrensis_MAG_02__testmultiplegenomes.RAST.CDS.823

glycogen degradation I
1. maltodextrin phosphorylase, EC 2.4.1.1
   Phosphate + Maltotetraose -> D-Glucose 1-phosphate + Maltotriose  (cytosol)
   Genes: Aliivibrio_finisterrensis_MAG_02__testmultiplegenomes.RAST.CDS.2816 or Aliivibrio_finisterrensis_MAG_02__testmultiplegenomes.RAST.CDS.5253

UDP-N-acetyl-beta-L-fucosamine biosynthesis
1. UDP 2 acetamido 2 6 dideoxy beta L talose 2 epimerase, EC 5.1.3.28
   UDP-2-acetamido-2,6-dideoxy-beta-L-talose <-> UDP-2-acetamido-2,6-dideoxy-L-galactose(2-)  (cytosol)
   Genes: Aliivibrio_finisterrensis_MAG_02__testmultiplegenomes.RAST.CDS.1754 or Aliivibrio_finisterrensis_MAG_02__testmultiplegenomes.RAST.CDS.5460

biotin biosynthesis II
1. L lysine 8 amino 7 oxononanoate aminotransferase, EC 2.6.1.105
   L-Lysine + 8-Amino-7-oxononanoate <-> 7,8-Diaminononanoate + L 2 Aminoadipate 6 semialdehyde  (cytosol)
   Genes: Aliivibrio_finisterrensis_MAG_02__testmultiplegenomes.RAST.CDS.5503

bis(guanylyl molybdenum cofactor) biosynthesis
1. R_rxn41683
   H+ + M02488 + Mo-molybdopterin <-> H2O + bis(molybdenum cofactor)  (cytosol)
   Genes: Aliivibrio_finisterrensis_MAG_02__testmultiplegenomes.RAST.CDS.823
2. R_rxn44539, EC 2.7.7.77
   2 GTP + bis(molybdenum cofactor) <-> 2 Diphosphate + bis(guanylyl molybdopterin) cofactor  (cytosol)
   Genes: Aliivibrio_finisterrensis_MAG_02__testmultiplegenomes.RAST.CDS.823

pyoverdine I biosynthesis
1. R_rxn42682, EC 1.14.13.195
   O2 + NADPH + Ornithine <-> H2O + NADP+ + (2S)-2-azaniumyl-5-(hydroxyamino)pentanoate  (cytosol)
   Genes: Aliivibrio_finisterrensis_MAG_02__testmultiplegenomes.RAST.CDS.3210 or Aliivibrio_finisterrensis_MAG_02__testmultiplegenomes.RAST.CDS.1871

thiazole biosynthesis I (facultative anaerobic bacteria)
1. R_rxn42709, EC 4.1.99.19
   NADPH + S-Adenosyl-L-methionine + L-Tyrosine <-> NADP+ + L-Methionine + 5'-Deoxyadenosine + imogly + P-Cresol  (cytosol)
   Genes: Aliivibrio_finisterrensis_MAG_02__testmultiplegenomes.RAST.CDS.2178

methylerythritol phosphate pathway I
1. R_rxn43581, EC 1.17.7.3
   H2O + 1-hydroxy-2-methyl-2-(E)-butenyl 4-diphosphate + Oxidized-flavodoxins <-> 2 H+ + 2-C-methyl-D-erythritol 2,4-cyclodiphosphate + Reduced-flavodoxins  (cytosol)
   Genes: Aliivibrio_finisterrensis_MAG_02__testmultiplegenomes.RAST.CDS.1774

methanogenesis from H2 and CO2
1. R_rxn46184, EC 1.2.7.12
   H2O + 2 Oxidized ferredoxin + Formyl-methanofurans <-> H+ + CO2 + 2 Reduced ferredoxin + Methanofurans  (cytosol)
   Genes: Aliivibrio_finisterrensis_MAG_02__testmultiplegenomes.RAST.CDS.4856 or Aliivibrio_finisterrensis_MAG_02__testmultiplegenomes.RAST.CDS.3756

prenylated FMNH2 biosynthesis
1. R_rxn46694, EC 2.5.1.129
   Reduced FMN + DMAP <-> Phosphate + 3,3,4,5-tetramethyl-7-[(2S,3S,4R)-2,3,4-trihydroxy-5-(phosphonatooxy)pentyl]-2,3-dihydro-1H,7H-naphtho[1,8-fg]pteridine-9,11(8H,10H)-dione  (cytosol)
   Genes: Aliivibrio_finisterrensis_MAG_02__testmultiplegenomes.RAST.CDS.3701